Protein export - Castellaniella sp. MT123
KEGG pathway cast03060
Organism: Castellaniella sp. MT123 (Prokaryotes > Bacteria > Betaproteobacteria > Castellaniella)
The steps and any description are KEGG's general ones. This genome's genes are matched to them by orthology.
Only part of this genome's gene assignments is listed here.
Class: Genetic Information Processing > Folding, sorting and degradation

## Genes
  ffs (ABCV34_15465): signal recognition particle 4.5S RNA [K01983]
  secE (ABCV34_11680): preprotein translocase subunit SecE [K03073]
  secF (ABCV34_15350): preprotein translocase subunit SecF [K03074]
  secG (ABCV34_01315): preprotein translocase subunit SecG [K03075]
  secY (ABCV34_11330): preprotein translocase subunit SecY [K03076]
  tatA (ABCV34_11270): sec-independent protein translocase protein TatA [K03116]
  yajC (ABCV34_15360): preprotein translocase subunit YajC [K03210]
